Paenibacillus yonginensis DCY84
===============================

Carbohydrate-active enzymes of this genome, by CAZy family (locus or protein name [GenBank protein]).
Taxonomy ID: 1462996
Lineage: cellular organisms; Bacteria; Bacillati; Bacillota; Bacilli; Caryophanales; Paenibacillaceae; Paenibacillus
Glycoside Hydrolases (GH) in 107 proteins; GlycosylTransferases (GT) in 53 proteins; Polysaccharide Lyases (PL) in 1 proteins; Carbohydrate Esterases (CE) in 13 proteins; Carbohydrate-Binding Modules (CBM) in 32 proteins

GH1
  AWM70_01175 [ANS73364.1]
GH2
  AWM70_14640 [ANS75680.1]
  AWM70_14650 [ANS75682.1]
  AWM70_12355 (fragment) [ANS75300.1]
  AWM70_04215 [ANS73873.1]
  AWM70_14085 [ANS75587.1]
  AWM70_15735 [ANS75859.1]
  AWM70_08790 [ANS74671.1]
GH3
  AWM70_13245 [ANS75452.1]
  AWM70_20810 [ANS76719.1]
  AWM70_06255 [ANS77115.1]
  AWM70_08085 [ANS74548.1]
  AWM70_09110 [ANS74731.1]
  AWM70_12850 [ANS75387.1]
  AWM70_08045 (fragment) [ANS74540.1]
  AWM70_17950 [ANS76232.1]
  AWM70_10390 [ANS74956.1]
GH3+CBM6
  AWM70_19770 [ANS76537.1]
GH5
  AWM70_12165 [ANS75263.1]
GH5+CBM92
  AWM70_04395 [ANS77092.1]
GH8
  AWM70_04450 [ANS73908.1]
GH11
  AWM70_07610 [ANS74466.1]
GH13
  AWM70_20850 [ANS76727.1]
  AWM70_14590 [ANS77261.1]
  AWM70_05760 [ANS74144.1]
  AWM70_20460 [ANS76658.1]
GH16+CBM13
  AWM70_18165 [ANS76271.1]
GH18
  AWM70_21855 [ANS77385.1]
  AWM70_15400 [ANS75800.1]
  AWM70_01185 [ANS73366.1]
  AWM70_17665 [ANS77310.1]
GH18+CBM12
  AWM70_07270 [ANS77137.1]
GH20
  AWM70_19995 [ANS76578.1]
  AWM70_12160 [ANS75262.1]
GH23
  AWM70_03540 [ANS73761.1]
  AWM70_11450 [ANS75141.1]
GH25
  AWM70_07385 [ANS74423.1]
  AWM70_01570 [ANS73431.1]
GH26
  AWM70_00835 [ANS73306.1]
GH29
  AWM70_21840 [ANS76896.1]
  AWM70_21835 [ANS76895.1]
  AWM70_00600 [ANS73265.1]
  AWM70_00485 [ANS73248.1]
GH30
  AWM70_15045 [ANS75754.1]
GH31
  AWM70_07860 [ANS74510.1]
  AWM70_14820 [ANS75714.1]
  AWM70_11920 [ANS75222.1]
GH35
  AWM70_00615 (fragment) [ANS77018.1]
GH36
  AWM70_10510 [ANS74980.1]
  AWM70_06915 [ANS74345.1]
  AWM70_07895 [ANS77143.1]
  AWM70_01055 [ANS73343.1]
  AWM70_14045 [ANS75579.1]
  AWM70_14075 [ANS75585.1]
  AWM70_06840 [ANS74333.1]
  AWM70_05895 [ANS74170.1]
GH38
  AWM70_02515 [ANS73590.1]
  AWM70_20815 [ANS76720.1]
  AWM70_05540 [ANS74105.1]
  AWM70_20830 [ANS76723.1]
  AWM70_13250 [ANS75453.1]
GH39
  AWM70_08060 (fragment) [ANS74543.1]
GH42
  AWM70_11885 [ANS75216.1]
GH43
  AWM70_00345 [ANS73222.1]
  AWM70_07350 [ANS74416.1]
  AWM70_07865 [ANS74511.1]
GH43+CBM91
  AWM70_07710 [ANS74484.1]
  AWM70_16240 [ANS75943.1]
GH51
  AWM70_20495 [ANS76664.1]
  AWM70_04210 [ANS73872.1]
  AWM70_12435 [ANS75314.1]
GH52
  AWM70_11070 [ANS75077.1]
GH65
  AWM70_20855 [ANS76728.1]
  AWM70_22140 [ANS76949.1]
  AWM70_22145 [ANS76950.1]
GH67
  AWM70_14930 [ANS75732.1]
  AWM70_08795 [ANS74672.1]
GH73
  AWM70_11080 [ANS75079.1]
GH88
  AWM70_12065 [ANS75245.1]
GH94
  AWM70_12845 [ANS75386.1]
  AWM70_03665 [ANS73780.1]
GH95
  AWM70_07900 [ANS74516.1]
  AWM70_11895 [ANS75218.1]
  AWM70_06750 [ANS74319.1]
GH125
  AWM70_13165 [ANS75441.1]
  AWM70_20820 [ANS76721.1]
GH126
  AWM70_20265 [ANS76624.1]
GH127
  AWM70_00340 [ANS73221.1]
  AWM70_12140 [ANS77217.1]
GH130
  AWM70_14595 [ANS75672.1]
  AWM70_09140 [ANS74737.1]
GH171
  AWM70_15010 [ANS75747.1]
GHnc
  AWM70_15890 [ANS75887.1]
GT1
  AWM70_19625 [ANS76512.1]
GT2
  AWM70_00775 [ANS73294.1]
  AWM70_16860 [ANS76044.1]
  AWM70_14135 [ANS75594.1]
  AWM70_21350 [ANS76816.1]
  AWM70_00805 [ANS73300.1]
  AWM70_01705 [ANS73454.1]
  AWM70_16855 [ANS76043.1]
  AWM70_14125 [ANS75593.1]
  AWM70_06735 [ANS77125.1]
  AWM70_16010 [ANS75903.1]
  AWM70_20280 [ANS76627.1]
  AWM70_19890 [ANS76558.1]
  AWM70_06245 [ANS74233.1]
  AWM70_16885 [ANS77291.1]
  AWM70_02640 [ANS73608.1]
  AWM70_06240 [ANS74232.1]
  AWM70_14110 [ANS75591.1]
  AWM70_14130 [ANS77252.1]
GT4
  AWM70_03765 [ANS73798.1]
  AWM70_20760 [ANS76710.1]
  AWM70_20175 [ANS76607.1]
  AWM70_13990 [ANS75569.1]
  AWM70_21355 [ANS76817.1]
  AWM70_09700 [ANS74834.1]
  AWM70_00820 [ANS73303.1]
  AWM70_04130 [ANS73859.1]
  AWM70_21365 [ANS76819.1]
  AWM70_16890 (fragment) [ANS76049.1]
  AWM70_14140 [ANS77253.1]
  AWM70_00815 [ANS73302.1]
  AWM70_14000 [ANS75571.1]
  AWM70_08855 [ANS74683.1]
  AWM70_00810 [ANS73301.1]
  AWM70_14030 [ANS75577.1]
GT5
  AWM70_08415 [ANS74605.1]
GT26
  AWM70_17330 [ANS76128.1]
  AWM70_00785 [ANS73296.1]
GT28
  AWM70_06195 [ANS74224.1]
  AWM70_11285 [ANS75111.1]
  AWM70_21505 [ANS76839.1]
  AWM70_02630 [ANS73607.1]
  AWM70_11090 [ANS75080.1]
  AWM70_06495 [ANS74277.1]
GT35
  AWM70_05815 [ANS74155.1]
GT39
  AWM70_22385 [ANS77394.1]
GT51
  AWM70_10755 [ANS75024.1]
  AWM70_08705 [ANS77158.1]
  AWM70_18515 [ANS76318.1]
GT108
  AWM70_14600 [ANS75673.1]
GT119
  AWM70_11290 [ANS75112.1]
  AWM70_10705 [ANS75014.1]
  AWM70_17525 [ANS77304.1]
PL9
  AWM70_16105 [ANS77284.1]
CE4
  AWM70_05220 [ANS74046.1]
  AWM70_22210 [ANS76961.1]
  AWM70_08385 [ANS74599.1]
  AWM70_12425 [ANS75312.1]
  AWM70_13070 [ANS75426.1]
  AWM70_16410 [ANS75961.1]
  AWM70_08270 [ANS74582.1]
  AWM70_20695 [ANS76698.1]
  AWM70_10995 [ANS77199.1]
  AWM70_01085 [ANS77028.1]
CE9
  AWM70_13980 [ANS75567.1]
CE14
  AWM70_09705 [ANS74835.1]
CEnc+CBM22+CBM22+GH10+CBM9
  AWM70_12205 [ANS75271.1]
CBM9+CBM9
  AWM70_08155 [ANS74560.1]
CBM12+GH18
  AWM70_17945 [ANS76231.1]
CBM22+CBM22+GH10
  AWM70_18050 [ANS76251.1]
CBM32
  AWM70_12115 (fragment) [ANS75255.1]
  AWM70_00840 [ANS73307.1]
  AWM70_12120 (fragment) [ANS75256.1]
CBM32+CBM32+GH81+CBM32+CBM32+CBM32+CBM32
  AWM70_18590 [ANS76332.1]
CBM32+CBM32+GH87
  AWM70_07060 [ANS74369.1]
CBM32+CBM6+CBM32+GH87
  AWM70_20370 [ANS76644.1]
CBM32+GH55+CBM32
  AWM70_01550 [ANS73427.1]
CBM34+GH13
  AWM70_08410 [ANS74604.1]
  AWM70_20870 [ANS76731.1]
  AWM70_20900 [ANS76736.1]
CBM35+CBM32+GH87
  AWM70_19820 [ANS76546.1]
CBM35+GH36
  AWM70_06920 [ANS74346.1]
CBM42
  AWM70_12365 (fragment) [ANS75302.1]
CBM48+GH13
  AWM70_05850 [ANS74161.1]
  AWM70_08420 [ANS77153.1]
CBM50
  AWM70_08390 [ANS74600.1]
  AWM70_19360 [ANS76464.1]
  AWM70_08635 [ANS74644.1]
CBM50+CBM50
  AWM70_13505 [ANS75484.1]